Organism: Pachycephala philippinensis. Proteins placed by automatic annotation (unreviewed entries).

Member: glycine hydroxymethyltransferase (EC 2.1.2.1). Genes: Shmt1 (PACPHI_R01957, A0A7K9PUW1)
  (6R)-5,10-methylene-5,6,7,8-tetrahydrofolate + glycine + H2O = (6S)-5,6,7,8-tetrahydrofolate + L-serine [RHEA:15481]
Member: methylenetetrahydrofolate reductase (NADPH) (EC 1.5.1.53); methylenetetrahydrofolate reductase [NAD(P)H] (EC 1.5.1.20). Genes: Mthfr (PACPHI_R07495, A0A7K9PDQ6)
  (6S)-5-methyl-5,6,7,8-tetrahydrofolate + NADP(+) = (6R)-5,10-methylene-5,6,7,8-tetrahydrofolate + NADPH + H(+) [RHEA:19817]
Member: methenyltetrahydrofolate cyclohydrolase (EC 3.5.4.9); formate--tetrahydrofolate ligase (EC 6.3.4.3). Genes: Mthfd1 (PACPHI_R13459, A0A7K9P3L6)
  (6R)-5,10-methenyltetrahydrofolate + H2O = (6R)-10-formyltetrahydrofolate + H(+) [RHEA:23700]
  (6S)-5,6,7,8-tetrahydrofolate + formate + ATP = (6R)-10-formyltetrahydrofolate + ADP + phosphate [RHEA:20221]
Other members. Genes: Shmt2 (PACPHI_R14126, A0A7K9PS55), Mthfd1l (PACPHI_R10122, A0A7K9Q2B9)

Pathway: tetrahydrofolate interconversion (one-carbon metabolism) in Pachycephala philippinensis.
